Organism: Chitiniphilus CD1, genome GCF_025642115.1 (Betaproteobacteria); 12 of 16 orthologous groups of one pathway present.

- GltA, Citrate synthase (COG0372; EC 2.3.3.16): N8I74_RS10770 (WP_263123066.1, 427 aa)
- AcnA, Aconitase A (COG1048; EC 4.2.1.3): N8I74_RS12605 (WP_263123459.1, 940 aa)
- AcnB, Aconitase B (COG1049; EC 4.2.1.3): N8I74_RS12595 (WP_263123457.1, 863 aa)
- Icd, Isocitrate dehydrogenase (COG0538; EC 1.1.1.42): N8I74_RS06175 (WP_263125980.1, 407 aa)
- LeuB, Isocitrate dehydrogenase (COG0473; EC 1.1.1.42): N8I74_RS11945 (WP_263123333.1, 354 aa)
- SucA, 2-oxoglutarate dehydrogenase complex, dehydrogenase (E1) component (COG0567; EC 1.2.4.2): N8I74_RS10775 (WP_263123067.1, 939 aa)
- SucD, Succinyl-CoA synthetase, alpha subunit (COG0074; EC 6.2.1.5): N8I74_RS10795 (WP_263123071.1, 295 aa)
- SucC, Succinyl-CoA synthetase, beta subunit (COG0045; EC 6.2.1.5): N8I74_RS10790 (WP_263123070.1, 389 aa)
- SdhA, Succinate dehydrogenase, flavoprotein subunit (COG1053; EC 1.3.5.1): N8I74_RS03410 (WP_263125524.1, 537 aa), N8I74_RS03450 (WP_263125532.1, 576 aa), N8I74_RS10755 (WP_263123063.1, 590 aa)
- SdhB/FrdB, Succinate dehydrogenase, Fe-S protein subunit (COG0479; EC 1.3.5.1): N8I74_RS10760 (WP_263123064.1, 236 aa)
- FumC, Fumarase hydratase, class II (COG0114; EC 4.2.1.2): N8I74_RS12695 (WP_263123476.1, 465 aa)
- Mdh, Malate dehydrogenase (COG0039; EC 1.1.1.37): N8I74_RS10735 (WP_263123058.1, 325 aa)
Not found in this genome: IcdM (COG2838), TtdA (COG1951), FumA (COG1838), AllD (COG2055)

Pathway or system: TCA cycle.
